Organism: Caloramator proteoclasticus DSM 10124. Proteins placed by automatic annotation (unreviewed entries).

Sub-pathway: CoA from (R)-pantothenate
Step 1 of 5: pantothenate kinase (EC 2.7.1.33). Genes: coaX (SAMN02746091_01716, A0A1M4YP06)
  (R)-pantothenate + ATP = (R)-4'-phosphopantothenate + ADP + H(+) [RHEA:16373]
Step 3 of 5: phosphopantothenoylcysteine decarboxylase (EC 4.1.1.36); phosphopantothenate--cysteine ligase (CTP) (EC 6.3.2.5). Genes: coaBC (SAMN02746091_02244, A0A1M5AND3)
  N-[(R)-4-phosphopantothenoyl]-L-cysteine + H(+) = (R)-4'-phosphopantetheine + CO2 [RHEA:16793]
  (R)-4'-phosphopantothenate + L-cysteine + CTP = N-[(R)-4-phosphopantothenoyl]-L-cysteine + CMP + diphosphate + H(+) [RHEA:19397]
Step 4 of 5: pantetheine-phosphate adenylyltransferase (EC 2.7.7.3). Genes: coaD (SAMN02746091_02341, A0A1M5B0T7)
  (R)-4'-phosphopantetheine + ATP + H(+) = 3'-dephospho-CoA + diphosphate [RHEA:19801]
Step 5 of 5: dephospho-CoA kinase (EC 2.7.1.24). Genes: coaE (SAMN02746091_00381, A0A1M4TGH4)
  3'-dephospho-CoA + ATP = ADP + CoA + H(+) [RHEA:18245]

Pathway: coenzyme A biosynthesis (cofactor biosynthesis) in Caloramator proteoclasticus DSM 10124.
